Organism: Mus musculus (translated from human by orthology)
Evidence: text mining, prediction, high-throughput screens or automatic expansion of pathway diagrams; not curated as such by hand

Text-mined or predicted regulation:
1. Transcription factors without a cited paper, each regulates transcription of [this gene product]: Cebpa, Ctcf, E2f4, Ets1, Fos, Foxa1, Foxp1, Gata3, Stat1, Tfap2c [PAZAR, DoRothEA confidence D]; Hsf1 [ENCODE-proximal]

Target: Ccdc117
Identifier: Q6PB51
Protein name: Coiled-coil domain-containing protein 117